EIF5A hypusination in Spathaspora passalidarum NRRL Y-27907

Class: Protein modification. Proteins placed by automatic annotation (unreviewed entries).

Member: deoxyhypusine monooxygenase (EC 1.14.99.29). Genes: LIA1 (SPAPADRAFT_150589, G3AKY8)
  [eIF5A protein]-deoxyhypusine + AH2 + O2 = [eIF5A protein]-hypusine + A + H2O [RHEA:14101]
